Organism: Methylophilus rhizosphaerae. Proteins placed by automatic annotation (unreviewed entries).

Sub-pathway: D-glyceraldehyde 3-phosphate and glycerone phosphate from D-glucose
Step 2 of 4: glucose-6-phosphate isomerase (EC 5.3.1.9). Genes: pgi (SAMN05192566_0894, A0A1G9AZ69)
  alpha-D-glucose 6-phosphate = beta-D-fructose 6-phosphate [RHEA:11816]
Step 4 of 4: fructose-bisphosphate aldolase (EC 4.1.2.13). Genes: SAMN05192566_1896 (A0A1G9DBQ8)
  beta-D-fructose 1,6-bisphosphate = D-glyceraldehyde 3-phosphate + dihydroxyacetone phosphate [RHEA:14729]

Sub-pathway: D-glyceraldehyde 3-phosphate from glycerone phosphate
Step 1 of 1: triose-phosphate isomerase (EC 5.3.1.1). Genes: tpiA (SAMN05192566_0454, A0A1G8ZQ26), tpiA (SAMN05192566_1870, A0A1G9DA42), tpiA (SAMN05192566_1897, A0A1G9DBY6)
  D-glyceraldehyde 3-phosphate = dihydroxyacetone phosphate [RHEA:18585]

Sub-pathway: pyruvate from D-glyceraldehyde 3-phosphate
Step 2 of 5: phosphoglycerate kinase (EC 2.7.2.3). Genes: pgk (SAMN05192566_2543, A0A1G9EZP9)
  (2R)-3-phosphoglycerate + ATP = (2R)-3-phospho-glyceroyl phosphate + ADP [RHEA:14801]
Step 3 of 5: phosphoglycerate mutase (2,3-diphosphoglycerate-dependent) (EC 5.4.2.11); phosphoglycerate mutase (2,3-diphosphoglycerate-independent) (EC 5.4.2.12). Genes: gpmI (SAMN05192566_2467, A0A1G9EUS0)
  (2R)-2-phosphoglycerate = (2R)-3-phosphoglycerate [RHEA:15901]
Step 4 of 5: phosphopyruvate hydratase (EC 4.2.1.11). Genes: eno (SAMN05192566_0984, A0A1G9B4G3)
  (2R)-2-phosphoglycerate = phosphoenolpyruvate + H2O [RHEA:10164]

Pathway: glycolysis (carbohydrate degradation) in Methylophilus rhizosphaerae.
